MapMan bin: RNA biosynthesis > transcriptional regulation > C2C2 transcription factor superfamily > GATA trancription factor families
Species: Medicago truncatula
Database: MapMan bin assignment (PLAZA 5.0)
Identifier: 15.5.1.3
Parent bin: RNA biosynthesis > transcriptional regulation > C2C2 transcription factor superfamily
Child terms with annotated genes: RNA biosynthesis > transcriptional regulation > C2C2 transcription factor superfamily > GATA trancription factor families > transcription factor (A/B-GATA) (29); RNA biosynthesis > transcriptional regulation > C2C2 transcription factor superfamily > GATA trancription factor families > transcription factor (C-GATA) (6); RNA biosynthesis > transcriptional regulation > C2C2 transcription factor superfamily > GATA trancription factor families > transcription factor (D-GATA) (2)

RNA biosynthesis > transcriptional regulation > C2C2 transcription factor superfamily > GATA trancription factor families > transcription factor (A/B-GATA) (29):
Medtr1g006650, Medtr1g016170, Medtr1g016200, Medtr1g046680, Medtr1g094930, Medtr1g116010, Medtr2g038720, Medtr2g094600, Medtr3g109760, Medtr3g117380, Medtr4g058910, Medtr4g071590, Medtr4g121110, Medtr4g126350, Medtr4g471590, Medtr5g007600, Medtr5g020230, Medtr5g021340, Medtr5g066510, Medtr6g032830, Medtr7g085410, Medtr7g112330, Medtr7g445950, Medtr7g445980, Medtr7g446070,
Medtr7g446110, Medtr8g013950, Medtr8g076340, Medtr8g077510

RNA biosynthesis > transcriptional regulation > C2C2 transcription factor superfamily > GATA trancription factor families > transcription factor (C-GATA) (6):
- Medtr4g008070
- Medtr4g008090
- Medtr3g100040
- Medtr4g093730
- Medtr5g066510
- Medtr3g100050

RNA biosynthesis > transcriptional regulation > C2C2 transcription factor superfamily > GATA trancription factor families > transcription factor (D-GATA) (2):
- Medtr4g099410
- Medtr5g013370
